# D-Amino acid metabolism - Pantherophis guttatus (corn snake)
KEGG pathway pgut00470
Organism: Pantherophis guttatus (corn snake) (Eukaryotes > Animals > Reptiles > Squamata)
Genes are placed on KEGG's reference pathway by orthology. The organism may not use every step.
Class: Metabolism > Metabolism of other amino acids

[Reactions]
cis-4-Hydroxy-D-proline => 1-Pyrroline-4-hydroxy-2-carboxylate. cis-4-Hydroxy-D-proline + Oxygen <=> 1-Pyrroline-4-hydroxy-2-carboxylate + Hydrogen peroxide (R04221, EC 1.4.3.3). Catalysed by D-amino-acid oxidase: DAO (117672274), 132709070.
D-Ornithine => 5-Amino-2-oxopentanoic acid. D-Ornithine + H2O + Oxygen <=> 5-Amino-2-oxopentanoic acid + Ammonia + Hydrogen peroxide (R02457, EC 1.4.3.3). Catalysed by D-amino-acid oxidase: DAO, 132709070.
D-Arginine => 5-Guanidino-2-oxopentanoate. D-Arginine + H2O + Oxygen <=> 5-Guanidino-2-oxopentanoate + Ammonia + Hydrogen peroxide (R02923, EC 1.4.3.3). Catalysed by D-amino-acid oxidase: DAO, 132709070.
D-Aspartate => Oxaloacetate. D-Aspartate + H2O + Oxygen <=> Oxaloacetate + Ammonia + Hydrogen peroxide (R00359, EC 1.4.3.1). Catalysed by D-aspartate oxidase: DDO (117660849).
D-Glutamine => D-Glutamate. D-Glutamine + H2O <=> D-Glutamate + Ammonia (R01579, EC 3.5.1.2). Catalysed by glutaminase: GLS2 (117662773), GLS (117672694).
D-Glutamate => 5-Oxo-D-proline. D-Glutamate <=> 5-Oxo-D-proline + H2O (R01583, EC 4.2.1.48). Catalysed by D-glutamate cyclase: DGLUCY (117665912).
D-Serine <=> Pyruvate. D-Serine <=> Pyruvate + Ammonia (R00221, EC 4.3.1.18). Catalysed by D-serine ammonia-lyase: 117659775.
D-Proline => 1-Pyrroline-2-carboxylate. D-Proline + Oxygen <=> 1-Pyrroline-2-carboxylate + Hydrogen peroxide (R02894, EC 1.4.3.3). Catalysed by D-amino-acid oxidase: DAO, 132709070.
